MapMan bin: Protein biosynthesis > ribosome biogenesis > large ribosomal subunit (LSU) > LSU proteome > component eL14
Species: Cucumis sativus
Database: MapMan bin assignment (MapMan store resource 536)
Identifier: 17.1.2.1.13
Parent bin: Protein biosynthesis > ribosome biogenesis > large ribosomal subunit (LSU) > LSU proteome

Genes assigned to this bin (2):
- csav3_2g012650
- csav3_3g011980
